Organism: Mus musculus (translated from human by orthology)

Regulation collected from pathway and interaction resources:
Ncor2 activates [this gene product] [BioGRID, DIP, HINT, HPRD, Lit-BM-17, SIGNOR, SPIKE; PMID 15531890, 9824158, 10611298, 10898795, 11865059, 14690607, 16147992, 23911289, 9380707, 9765306, 15454082, 17145710]
Foxo3 (Forkhead box protein O3) activates [this gene product] [ACSN, SPIKE, Wang; PMID 10783894, 11094066, 11154281, 11994454, 15509806, 16288288, 17646672, 18644865, 20673124]
Foxo4 (Forkhead box protein O4) activates [this gene product] [ACSN, Wang; PMID 10217147, 10783894, 11094066, 11313479, 11994454, 12391153, 15509806, 17646672, 20673124]
Bcor (BCL-6 corepressor) activates [this gene product] [BioGRID, HINT, HPRD, Lit-BM-17, SIGNOR, SPIKE; PMID 15004558, 10898795, 18280243, 23911289, 20807888, 26496610, 16713569]
Ncor1 activates [this gene product] [HINT, HPRD, Lit-BM-17, SIGNOR, SPIKE; PMID 10898795, 11865059, 33708392, 9824158, 15454082, 16147992, 16713569]
Ep300 (Histone acetyltransferase p300) inhibits [this gene product] [HPRD, SPIKE; PMID 12402037, 17828269]
Fbxo11 (F-box only protein 11) inhibits [this gene product] [BioGRID, DIP, IntAct, SIGNOR; PMID 31743519, 22113614]
Spi1 (Transcription factor PU.1) acts on [this gene product] [SPIKE; PMID 15892171, 19564417]
Mapk1 (Mitogen-activated protein kinase 1) inhibits (majority of sources) or activates [this gene product] [HPRD, PhosphoPoint, PhosphoSite, SIGNOR, SPIKE, Wang, dbPTM, iPTMnet; PMID 9649500]
Mapk3 (Mitogen-activated protein kinase 3) inhibits [this gene product] [PhosphoSite, SIGNOR, iPTMnet; PMID 9649500]
Pak1 inhibits [this gene product] [SIGNOR; PMID 22723377]
Pin1 (Peptidyl-prolyl cis-trans isomerase NIMA-interacting 1) activates [this gene product] [SPIKE; PMID 17828269]
Pin1rt1 activates [this gene product] [SPIKE; PMID 17828269]
Prkd2 (Serine/threonine-protein kinase D2) inhibits [this gene product] [SIGNOR; PMID 31980486]
Tp53 (Cellular tumor antigen p53) activates [this gene product] [SPIKE, Wang; PMID 16249378]
Signalling regulators without a cited paper, each inhibits [this gene product]: Gh1, Rac2, Stat5a [Wang]
Signalling regulators without a cited paper, each activates [this gene product]: Il6 [Wang]
[this gene product] ([this gene product]) represses transcription of [this gene product] [ExTRI, NTNU.Curated, ReMap, TRRUST, DoRothEA confidence A; PMID 10626250, 11579468, 12165517, 12407182, 12835729, 17125145, 19631565, 20368579, 20605493, 20733034, 22493480, 23160044, 23852341, 24605077, 24859451]
Stat5a (Signal transducer and activator of transcription 5A) inhibits (majority of sources) or activates [this gene product] [ARACNe-GTEx, ExTRI, GEREDB, NTNU.Curated, TFactS, TRRUST, DoRothEA confidence A; PMID 15711548, 16819511, 20124477, 20498019, 23716595]
Spi1 (Transcription factor PU.1) represses transcription of [this gene product] [DoRothEA-A, GOA, HTRI, HTRIdb, ORegAnno, PAZAR, TRRUST, DoRothEA confidence A; PMID 15892171, 19564417, 31000603]
Tp53 (Cellular tumor antigen p53) induces transcription of [this gene product] [DoRothEA-reviews, ExTRI, GEREDB, DoRothEA confidence A; PMID 19427386, 23852341, 18431400]
Foxo3 (Forkhead box protein O3) induces transcription of [this gene product] [ARACNe-GTEx, DoRothEA-A, ExTRI, HTRI, HTRIdb, KEGG, TFe, TRRUST, DoRothEA confidence A; PMID 15509806, 18226221]
Foxo4 (Forkhead box protein O4) induces transcription of [this gene product] [DoRothEA-A, ExTRI, KEGG, PAZAR, TFactS, TFe, TRRUST, DoRothEA confidence A; PMID 11777915, 18648506]
Jund (Transcription factor JunD) activates (majority of sources) or inhibits [this gene product] [TRRUST, DoRothEA confidence D; PMID 18071306, 22493372]
Prdm1 (PR domain zinc finger protein 1) represses transcription of [this gene product] [ExTRI, NTNU.Curated; PMID 18684923, 20368579]
Stat1 induces transcription of [this gene product] [DoRothEA-A, ENCODE-proximal, PAZAR, ReMap, RegNetwork, TFactS, TRED, DoRothEA confidence A; PMID 15596057, 19122651]
Stat5b (Signal transducer and activator of transcription 5B) activates (majority of sources) or inhibits [this gene product] [ARACNe-GTEx, GEREDB, RegNetwork, TFactS, TRED, TRRUST, DoRothEA confidence A; PMID 15711548, 16819511]
Abl1 (Tyrosine-protein kinase ABL1) represses transcription of [this gene product] [TRRUST; PMID 15509806]
Ar (Androgen receptor) regulates transcription of [this gene product] [HTRIdb; PMID 20610535]
Ctcf (Transcriptional repressor CTCF) represses transcription of [this gene product] [ENCODE-proximal, ExTRI, PAZAR, ReMap, SIGNOR, TRRUST, DoRothEA confidence A; PMID 20733034]
Fosl2 (Fos-related antigen 2) induces transcription of [this gene product] [ARACNe-GTEx, HOCOMOCO, TRRUST, DoRothEA confidence A; PMID 22493372]
Foxp3 (Forkhead box protein P3) regulates transcription of [this gene product] [HTRIdb; PMID 20554955]
Irf4 (Interferon regulatory factor 4) represses transcription of [this gene product] [TRRUST, DoRothEA confidence D; PMID 17785200]
Nanog (Homeobox protein NANOG) induces transcription of [this gene product] [NTNU.Curated; PMID 22378194]
Patz1 (POZ (BTB) and AT hook-containing zinc finger 1) represses transcription of [this gene product] [ExTRI, NTNU.Curated; PMID 22493480]
Zeb1 (Zinc finger E-box-binding homeobox 1) represses transcription of [this gene product] [ExTRI, NTNU.Curated, TRRUST, DoRothEA confidence D; PMID 20175752]
Transcription factors without a cited paper, each regulates transcription of [this gene product]: Foxo1 [HOCOMOCO, KEGG, DoRothEA confidence C]
Phosphorylation at Ser334 by Mapk1 [PhosphoSite, SIGNOR, dbPTM; PMID 9649500]; Mapk3 [PhosphoSite, SIGNOR; PMID 9649500]
Phosphorylation at Ser344 by Mapk1 [PhosphoSite, SIGNOR, dbPTM; PMID 9649500]; Mapk3 [PhosphoSite, SIGNOR; PMID 9649500]
Binding partners, no direction known: Bcl11a [HINT, SPIKE; PMID 16147992, 16704730, 17145710]; [this gene product] [BioGRID, HINT, HPRD, HuRI, IntAct, Lit-BM-17; PMID 18675787, 19052359, 20385364, 14690607, 18280243, 19965633, 24595451, 27856253, 28485934, 28930682, 29969259, 30335946, 33208943, 33708392, 34774129, 36793435, 37339751, 10898795, 11929873, 25416956, 32296183]; Bcl6b [HINT, HPRD, InnateDB, Lit-BM-17; PMID 12659862, 9632807, 25416956]; Blzf1 [InnateDB, IntAct; PMID 25416956, 32814053]; Foxo6 [KEGG]; Hdac4 [HINT, HPRD, SPIKE; PMID 11929873, 16147992, 17145710]; Hdac5 [HINT, HPRD, SPIKE; PMID 11929873, 16147992, 17145710]; Hdac7 [HPRD, SPIKE; PMID 11929873, 12590135]; Hdac9 [HINT, HPRD, SPIKE; PMID 12590135, 16147992, 17145710]; Irf4 [HINT, HPRD, InnateDB, Wang; PMID 10601358, 11342629, 17785208, 38164749]; Jun [HPRD, Lit-BM-17; PMID 12165517]; Pgr [KEGG]; Sin3a [HINT, HPRD, Lit-BM-17, SPIKE; PMID 16147992, 9753732, 9765306, 17145710]; Traf1 [InnateDB, IntAct; PMID 25416956, 27107012]; Trib3 [HINT, HuRI, IntAct, SPIKE; PMID 16147992, 32296183, 17145710]; Wnk4 [HPRD, SPIKE; PMID 16147992, 17145710]; Zbtb16 [HPRD, Lit-BM-17, SPIKE; PMID 11175338]; Zbtb7a [HPRD, Lit-BM-17; PMID 9927193]

Target: Bcl6
Identifier: P41183
Protein name: B-cell lymphoma 6 protein homolog